Pathway: mTOR signaling pathway - Chrysoperla carnea
KEGG pathway ccrn04150
Organism: Chrysoperla carnea (Eukaryotes > Animals > Insects > other Insecta)
Derived from the reference map by orthology, which does not show that the pathway is active here.
Class: Environmental Information Processing > Signal transduction

## Interactions and regulation (reference wiring, genes placed by orthology)
* Key: -> activation, -| inhibition, => induced expression, =| repressed expression, --- binding, -+- dissociation, ..> indirect effect, -/- lost interaction, ... state change.
* mio group (mio, Nup44A, Wdr24, Wdr59, Sec13) -| Iml1/Nprl2/Nprl3
* Iml1/Nprl2/Nprl3 -| RagA-B
* RagA-B --- RagC-D
* gb --- CD98hc
* AMP -> AMPKalpha
* AMPKalpha -> the complex of gig + TBC1d7 (phosphorylation)
* AMPKalpha -| Tor (phosphorylation)
* the complex of gig + TBC1d7 -| Rheb
* Rheb -> Tor
* Tor --- Lst8; raptor
* Tor -> Lpin; S6k (phosphorylation)
* Tor -| Atg1 (phosphorylation)
* S6k -> eIF4B; RpS6 (phosphorylation)
* the complex of Lkb1 + Stlk + Mo25 -> AMPKalpha (phosphorylation)
* 123292735 [SLC38A9] -> Lamtor1 group (Lamtor1, Lamtor2, Lamtor4, Lamtor5, 123294862 [LAMTOR3])
* Lamtor1 group -> the complex of RagA-B + RagC-D
* the complex of RagA-B + RagC-D -> Tor
* Vha55 group (Vha55, Vha44, Vha26, Vha14-1, Vha13, VhaSFD, 123293865 [ATPeV1A], 123291782 [ATPeV1D], 123292753 [ATPeV1E], 123298911 [ATPeV1E], 123297672 [ATPeV1F]) -> Lamtor1 group
* BHD -> the complex of RagA-B + RagC-D
* Skp2 -| RagA-B (ubiquitination)
* wg group (wg, Wnt6, Wnt4, Wnt10, 123297730 [WNT5]) -> the complex of fz/fz2 + arr
* the complex of fz/fz2 + arr -> dsh
* dsh -| 123293984 [GSK3B]
* 123293984 [GSK3B] -> the complex of gig + TBC1d7 (phosphorylation)
* fz/fz2 --- arr
* IKKbeta -| the complex of gig + TBC1d7 (phosphorylation)
* Pten -| Phosphatidylinositol-3,4,5-trisphosphate (phosphorylation)
* Phosphatidylinositol-3,4,5-trisphosphate -> Pdk1
* Pdk1 -> Akt (phosphorylation)
* Akt -| the complex of gig + TBC1d7 (phosphorylation)
* 123293403 [IGF1R]/123302077 [INSR] -> drk
* drk -> 123300257 [SOS]
* 123300257 [SOS] -> Ras85D
* Ras85D -> 123291750 [BRAF]
* 123291750 [BRAF] -> Dsor1 (phosphorylation)
* Dsor1 -> rl (phosphorylation)
* rl -| the complex of gig + TBC1d7 (phosphorylation)
* Pi3K92E/Pi3K21B -> Phosphatidylinositol-3,4,5-trisphosphate
* Pi3K92E/Pi3K21B -> Tor (phosphorylation)
* Tor --- rictor
* Tor -> Rho1; Pkc53E (phosphorylation)
* rictor --- Sin1

## Genes
* 123297730: protein Wnt-1-like [K00444]
* Wnt6 (123292528): wingless-type MMTV integration site family, member 6 [K00445]
* Pi3K92E (123295431): phosphatidylinositol 4,5-bisphosphate 3-kinase catalytic subunit delta isoform [K00922; EC 2.7.1.153]
* Wnt4 (123292539): wingless-type MMTV integration site family, member 9 [K01064]
* Pten (123299978): phosphatidylinositol 3,4,5-trisphosphate 3-phosphatase and dual-specificity protein phosphatase PTEN isoform X1 [K01110; EC 3.1.3.16, 3.1.3.48, 3.1.3.67]
* Wnt10 (123292499): wingless-type MMTV integration site family, member 10 [K01357]
* VhaSFD (123301574): V-type H+-transporting ATPase subunit H [K02144]
* 123293865: V-type proton ATPase catalytic subunit A [K02145; EC 7.1.2.2]
* Vha55 (123290838): V-type H+-transporting ATPase subunit B [K02147]
* Vha44 (123297334): V-type H+-transporting ATPase subunit C [K02148]
* 123291782: V-type H+-transporting ATPase subunit D [K02149]
* 123292753: V-type H+-transporting ATPase subunit E [K02150]
* 123298911: V-type H+-transporting ATPase subunit E [K02150]
* Vha26 (123299203): V-type H+-transporting ATPase subunit E [K02150]
* Vha14-1 (123291031): V-type H+-transporting ATPase subunit F [K02151]
* 123297672: V-type H+-transporting ATPase subunit F [K02151]
* Vha13 (123298413): V-type H+-transporting ATPase subunit G [K02152]
* dsh (123302499): segment polarity protein dishevelled [K02353]
* fz2 (123299369): frizzled 5/8 [K02375]
* fz (123304930): frizzled 1/7 [K02432]
* Pi3K21B (123302198): phosphoinositide-3-kinase regulatory subunit alpha/beta/delta [K02649]
* Pkc53E (123299209): protein kinase C, brain isozyme isoform X1 [K02677; EC 2.7.11.13]
* RpS6 (123294213): 40S ribosomal protein S6 [K02991]
* arr (123297320): low density lipoprotein receptor-related protein 5/6 [K03068]
* 123293984: glycogen synthase kinase-3 beta-like isoform X1 [K03083; EC 2.7.11.26]
* 123300257: son of sevenless [K03099]
* wg (123290827): wingless-type MMTV integration site family, member 1 [K03209]
* eIF4B (123293911): eukaryotic translation initiation factor 4B [K03258]
* eIF4EHP (123290408): eukaryotic translation initiation factor 4E type 2 [K03259]
* 123300586: eukaryotic translation initiation factor 4E-1A-like isoform X1 [K03259]
* Skp2 (123290605): F-box and leucine-rich repeat protein 1 (S-phase kinase-associated protein 2) [K03875]
* drk (123295407): growth factor receptor-bound protein 2 [K04364]
* 123291750: raf homolog serine/threonine-protein kinase Raf [K04365; EC 2.7.11.1]
* Dsor1 (123293365): dual specificity mitogen-activated protein kinase kinase dSOR1 isoform X1 [K04368; EC 2.7.12.2]
* 123294862: ragulator complex protein LAMTOR3-A-like [K04370]
* rl (123295787): mitogen-activated protein kinase 1 [K04371; EC 2.7.11.24]
* Akt (123300212): RAC serine/threonine-protein kinase [K04456; EC 2.7.11.1]
* Rho1 (123299167): Ras homolog gene family, member A [K04513]
* 123302077: insulin-like receptor isoform X1 [K04527; EC 2.7.10.1]
* S6k (123290879): ribosomal protein S6 kinase beta-2 [K04688; EC 2.7.11.1]
* 123293403: insulin-like growth factor 1 receptor [K05087; EC 2.7.10.1]
* Pdk1 (123297816): putative 3-phosphoinositide-dependent protein kinase 2 isoform X1 [K06276; EC 2.7.11.1]
* CD98hc (123293385): solute carrier family 3, member 2 [K06519]
* AMPKalpha (123299560): 5'-AMP-activated protein kinase catalytic subunit alpha-2 isoform X1 [K07198; EC 2.7.11.31]
* Tor (123301518): serine/threonine-protein kinase Tor [K07203; EC 2.7.11.1]
* raptor (123296893): regulatory associated protein of mTOR [K07204]
* gig (123294651): tuberous sclerosis 2 [K07207]
* Rheb (123303116): Ras homolog enriched in brain [K07208]
* IKKbeta (123299767): inhibitor of nuclear factor kappa-B kinase subunit alpha isoform X1 [K07209; EC 2.7.11.10]
* Lkb1 (123305816): serine/threonine-protein kinase STK11 [K07298; EC 2.7.11.1]
* Ras85D (123297571): GTPase KRas [K07827]
* Lst8 (123295526): target of rapamycin complex subunit LST8 [K08266]
* rictor (123290598): rapamycin-insensitive companion of mTOR [K08267]
* Atg1 (123291877): serine/threonine-protein kinase ULK2 isoform X1 [K08269; EC 2.7.11.1]
* Stlk (123300768): STE20-related kinase adapter protein alpha [K08271]
* Mo25 (123305007): calcium binding protein 39 [K08272]
* BHD (123298405): folliculin [K09594]
* gb (123290972): Y+L amino acid transporter 2 [K13780]
* Sec13 (123293947): protein SEC13 homolog [K14004]
* Nup44A (123297585): nucleoporin SEH1-A [K14299]
* 123292735: solute carrier family 38 (sodium-coupled neutral amino acid transporter), member 9 [K14995]
* Lpin (123299156): phosphatidate phosphatase LPIN3 isoform X1 [K15728; EC 3.1.3.4]
* RagA-B (123305770): Ras-related GTP-binding protein A/B [K16185]
* RagC-D (123297565): Ras-related GTP-binding protein C/D [K16186]
* Lamtor5 (123298433): ragulator complex protein LAMTOR5 [K16344]
* TBC1d7 (123291416): TBC1 domain family member 7 [K20396]
* Lamtor1 (123297386): ragulator complex protein LAMTOR1 [K20397]
* Lamtor2 (123294824): ragulator complex protein LAMTOR2 [K20398]
* Lamtor4 (123293596): ragulator complex protein LAMTOR4 [K20399]
* Iml1 (123296181): SEA/GATOR complex protein SEA1/DEPDC5 [K20404]
* Nprl2 (123295570): nitrogen permease regulator 2 [K20405]
* Nprl3 (123303859): nitrogen permease regulator 3 [K20406]
* mio (123294621): SEA/GATOR complex protein SEA4/MIOS [K20407]
* Wdr24 (123294648): SEA/GATOR complex protein SEA2/WDR24 [K20408]
* Wdr59 (123297020): SEA/GATOR complex protein SEA3/WDR59 [K20409]
* Sin1 (123293939): target of rapamycin complex 2 subunit MAPKAP1/AVO1 [K20410]
